One subsystem of Aeromonas_bestiarum_S25_bc25_testmultiplegenomes (TheMEMOLab/SalmonMicrobialGenomeAtlas_SMGA), a genome-scale metabolic model of Aeromonas bestiarum: 20 reactions and 19 genes.

1. 5-deoxyadenosine nuclosidase
   5-Deoxyadenosine + H2O -> 5-deoxyribose + Adenine  (cytosol)

2. acetylglutamate kinase, EC 2.7.2.8
   N-acetyl-L-glutamate(2-) + ATP -> N-acetyl-L-gamma-glutamyl phosphate(3-) + ADP  (cytosol)
   Genes: Aeromonas_bestiarum_S25_bc25__testmultiplegenomes.RAST.CDS.733

3. Arginine deiminase
   L-arginine + H2O -> L-citrulline + Ammonium  (cytosol)
   Genes: Aeromonas_bestiarum_S25_bc25__testmultiplegenomes.RAST.CDS.367

4. arginine decarboxylase, EC 4.1.1.19
   L-arginine + H+ -> agmatinium(2+) + CO2  (cytosol)
   Genes: Aeromonas_bestiarum_S25_bc25__testmultiplegenomes.RAST.CDS.1740 or Aeromonas_bestiarum_S25_bc25__testmultiplegenomes.RAST.CDS.1739

5. Arginine succinyltransferase, EC 2.3.1.109
   L-arginine + Succinyl-CoA -> CoA + H+ + N2-Succinyl-L-arginine  (cytosol)
   Genes: Aeromonas_bestiarum_S25_bc25__testmultiplegenomes.RAST.CDS.1325

6. Succinylarginine dihydrolase, EC 3.5.3.23
   2 H2O + 2 H+ + N2-Succinyl-L-arginine -> CO2 + 2 Ammonium + N2-Succinyl-L-ornithine  (cytosol)
   Genes: Aeromonas_bestiarum_S25_bc25__testmultiplegenomes.RAST.CDS.3539

7. Succinylornithine transaminase, EC 2.6.1.81
   2-Oxoglutarate + N2-Succinyl-L-ornithine -> L-glutamate + N2-Succinyl-L-glutamate 5-semialdehyde  (cytosol)
   Genes: Aeromonas_bestiarum_S25_bc25__testmultiplegenomes.RAST.CDS.1324

8. glutamate 5-kinase, EC 2.7.2.11
   ATP + L-glutamate -> ADP + L-Glutamate 5-phosphate  (cytosol)
   Genes: Aeromonas_bestiarum_S25_bc25__testmultiplegenomes.RAST.CDS.3963

9. Glutamate-5-semialdehyde dehydrogenase, reversible
   L-Glutamate 5-phosphate + H+ + NADPH <-> L-Glutamate 5-semialdehyde + NADP+ + phosphate  (cytosol)
   Genes: Aeromonas_bestiarum_S25_bc25__testmultiplegenomes.RAST.CDS.3962

10. Succinylglutamic semialdehyde dehydrogenase, EC 1.2.1.71
   H2O + NAD+ + N2-Succinyl-L-glutamate 5-semialdehyde -> 2 H+ + NADH + N2-Succinyl-L-glutamate  (cytosol)
   Genes: Aeromonas_bestiarum_S25_bc25__testmultiplegenomes.RAST.CDS.1326

11. Succinylglutamate desuccinylase, EC 3.5.1.96
   H2O + N2-Succinyl-L-glutamate -> L-glutamate + Succinate  (cytosol)
   Genes: Aeromonas_bestiarum_S25_bc25__testmultiplegenomes.RAST.CDS.3235

12. Carbamate kinase, EC 2.7.2.2
   ATP + CO2 + Ammonium <-> ADP + Carbamoyl phosphate + 2 H+  (cytosol)
   Genes: Aeromonas_bestiarum_S25_bc25__testmultiplegenomes.RAST.CDS.368

13. Creatinine iminohydrolase
   creatinine + H2O + H+ <-> N-Methylhydantoin + Ammonium  (cytosol)
   Genes: Aeromonas_bestiarum_S25_bc25__testmultiplegenomes.RAST.CDS.167

14. 2-dehydro-3-deoxy-phosphogluconate aldolase, EC 4.1.3.16, 4.1.3.42
   4-hydroxy-2-oxoglutarate(2-) <-> glyoxylate + Pyruvate  (cytosol)
   Genes: (Aeromonas_bestiarum_S25_bc25__testmultiplegenomes.RAST.CDS.3474 or Aeromonas_bestiarum_S25_bc25__testmultiplegenomes.RAST.CDS.4645) and (Aeromonas_bestiarum_S25_bc25__testmultiplegenomes.RAST.CDS.3474 or Aeromonas_bestiarum_S25_bc25__testmultiplegenomes.RAST.CDS.4645)

15. methylthioadenosine nucleosidase, EC 3.2.2.16, 3.2.2.9
   5-Methylthioadenosine + H2O -> 5-Methylthio-D-ribose + Adenine  (cytosol)
   Genes: Aeromonas_bestiarum_S25_bc25__testmultiplegenomes.RAST.CDS.1862 and Aeromonas_bestiarum_S25_bc25__testmultiplegenomes.RAST.CDS.1862

16. L-ProlineNADP+ 5-oxidoreductase
   NADP+ + L-proline <-> 1-Pyrroline-5-carboxylate + 2 H+ + NADPH  (cytosol)
   Genes: Aeromonas_bestiarum_S25_bc25__testmultiplegenomes.RAST.CDS.4185

17. L-ProlineNAD+ 5-Oxidoreductase, EC 1.5.1.2, 1.5.99.8
   NAD+ + L-proline -> 1-Pyrroline-5-carboxylate + 2 H+ + NADH  (cytosol)
   Genes: Aeromonas_bestiarum_S25_bc25__testmultiplegenomes.RAST.CDS.4185

18. Proline Dehydrogenase, EC 1.5.-.-, 1.5.99.8
   FAD + L-proline -> 1-Pyrroline-5-carboxylate + FADH2 + H+  (cytosol)
   Genes: Aeromonas_bestiarum_S25_bc25__testmultiplegenomes.RAST.CDS.937

19. Spermidine acetyltransferase, EC 2.3.1.57
   Acetyl-CoA + Spermidine -> N(1)-acetylspermidinium(2+) + CoA + H+  (cytosol)
   Genes: Aeromonas_bestiarum_S25_bc25__testmultiplegenomes.RAST.CDS.3065

20. Spermidine acetyltransferase (N8), EC 2.3.1.57, 2.6.1.29
   Acetyl-CoA + Spermidine -> CoA + H+ + N(8)-acetylspermidinium(2+)  (cytosol)
   Genes: Aeromonas_bestiarum_S25_bc25__testmultiplegenomes.RAST.CDS.3065

Genes: Aeromonas_bestiarum_S25_bc25__testmultiplegenomes.RAST.CDS.733, Aeromonas_bestiarum_S25_bc25__testmultiplegenomes.RAST.CDS.367, Aeromonas_bestiarum_S25_bc25__testmultiplegenomes.RAST.CDS.1740, Aeromonas_bestiarum_S25_bc25__testmultiplegenomes.RAST.CDS.1739, Aeromonas_bestiarum_S25_bc25__testmultiplegenomes.RAST.CDS.1325, Aeromonas_bestiarum_S25_bc25__testmultiplegenomes.RAST.CDS.368, Aeromonas_bestiarum_S25_bc25__testmultiplegenomes.RAST.CDS.167, Aeromonas_bestiarum_S25_bc25__testmultiplegenomes.RAST.CDS.3474, Aeromonas_bestiarum_S25_bc25__testmultiplegenomes.RAST.CDS.4645, Aeromonas_bestiarum_S25_bc25__testmultiplegenomes.RAST.CDS.3962, Aeromonas_bestiarum_S25_bc25__testmultiplegenomes.RAST.CDS.3963, Aeromonas_bestiarum_S25_bc25__testmultiplegenomes.RAST.CDS.1862, Aeromonas_bestiarum_S25_bc25__testmultiplegenomes.RAST.CDS.4185, Aeromonas_bestiarum_S25_bc25__testmultiplegenomes.RAST.CDS.937, Aeromonas_bestiarum_S25_bc25__testmultiplegenomes.RAST.CDS.3539, Aeromonas_bestiarum_S25_bc25__testmultiplegenomes.RAST.CDS.3235, Aeromonas_bestiarum_S25_bc25__testmultiplegenomes.RAST.CDS.1326, Aeromonas_bestiarum_S25_bc25__testmultiplegenomes.RAST.CDS.1324, Aeromonas_bestiarum_S25_bc25__testmultiplegenomes.RAST.CDS.3065

Subsystem: Arginine and proline metabolism